Asparagine biosynthesis in Leptotrichia buccalis C-1013-b DSM 1135

Genome GCF_000023905.1 (Fusobacteriota); 1 of 2 orthologous groups present.

- AsnA, Asparagine synthetase A (COG2502; EC 6.3.1.1): LEBU_RS07680 (WP_015769769.1, 338 aa)
Not found in this genome: AsnB (COG0367)
